One subsystem of AGORA2 Staphylococcus pasteuri BAB3, a genome-scale metabolic model of Staphylococcus pasteuri BAB3, version 2.01: 5 reactions and 5 genes.

1. Acetoacetyl Coenzyme A:Acetate Coa-Transferase, EC 6.2.1.16
   Acetoacetate + ATP + CoA -> Acetoacetyl-CoA + AMP + Diphosphate  (cytosol)
   Genes: unknown gene and Staphylococcus_pasteuri_BAB3__.RAST.CDS.281
   Rhea 16120; KEGG R01357; MetaNetX MNXR95136

2. 2-Oxobutanoate formate lyase, EC 2.3.1.54
   2-Oxobutanoate + CoA -> Formate + Propanoyl-CoA  (cytosol)
   Genes: Staphylococcus_pasteuri_BAB3__.RAST.CDS.2093
   MetaNetX MNXR3938

3. Phosphate acetyltransferase, EC 2.3.1.8
   phosphate + Propanoyl-CoA -> CoA + Propanoyl phosphate  (cytosol)
   Genes: Staphylococcus_pasteuri_BAB3__.RAST.CDS.295
   MetaNetX MNXR4501

4. Propionate kinase, EC 2.7.2.1
   ADP + Propanoyl phosphate <-> ATP + Propionate  (cytosol)
   Genes: Staphylococcus_pasteuri_BAB3__.RAST.CDS.1287
   MetaNetX MNXR4375

5. Acetate Coenzyme A Ligase (ADP-Forming), EC 6.2.1.13
   ATP + CoA + Propionate -> ADP + phosphate + Propanoyl-CoA  (cytosol)
   Genes: Staphylococcus_pasteuri_BAB3__.RAST.CDS.1310 and unknown gene
   MetaNetX MNXR95221

Subsystem: Propanoate metabolism